# Redox homeostasis > tocopherol biosynthesis > 4-hydroxyphenylpyruvate dioxygenase (HPPD)

Organism: Tripterygium wilfordii
Source: MapMan bin assignment (PLAZA 5.0)

Genes assigned to this bin (1):
- TWI59G0698

Identifier: 10.6.2
Parent bin: Redox homeostasis > tocopherol biosynthesis
